EMBL GEMs Candidimonas bauzanensis CGMCC 1 10190: Reactions with no subsystem
Organism: Candidimonas bauzanensis CGMCC 1 10190
19 reactions and 16 genes.

reaction | equation | compartment | EC | gene rule | PMID
ALCD3: Alcohol dehydrogenase (propanol) | NAD+ + 1-Propanol ⇌ H+ + NADH + Propanal | cytosol | 1.1.1.202 | WP_073103087.1 | -
ASR2: Arsenate reductase (thioredoxin) | Arsenate + Reduced thioredoxin → Arsenite + H2O + Oxidized thioredoxin | cytosol | 1.20.4.4 | WP_073104979.1 | -
CYSS2 | O-Acetyl-L-serine + Thiosulfate → Acetate + S-Sulfo-L-cysteine | cytosol | 2.5.1.47 | WP_073101646.1 | -
ECOAH5_2: 3 hydroxyacyl CoA dehydratase  3 hydroxydodecanoyl CoA | (S)-3-Hydroxydodecanoyl-CoA ⇌ H2O + Trans Dodec 2 enoyl CoA | cytosol | - | WP_073101840.1 or WP_073109882.1 | -
FLDO: NAD(P)H-flavin oxidoreductase | Reduced FMN + NADP+ → FMN + H+ + NADPH | cytosol | 1.5.1.39 | WP_073103231.1 | -
GRXR: Glutaredoxin reductase | Glutaredoxin (oxidized) + 2 Reduced glutathione → Glutaredoxin (reduced) + Oxidized glutathione | cytosol | 1.8.4.2 | WP_073102140.1 | -
HACD1_2: 3 hydroxyacyl CoA dehydrogenase  acetoacetyl CoA | Acetoacetyl-CoA + H+ + NADH ⇌ NAD+ + S 3 Hydroxybutyryl CoA | cytosol | - | WP_073103101.1 or WP_073107927.1 | -
ECOAH1_2: 3 hydroxyacyl CoA dehydratase  3 hydroxybutanoyl CoA | S 3 Hydroxybutyryl CoA ⇌ Crotonoyl-CoA + H2O | cytosol | - | WP_073101840.1 or WP_073109882.1 | -
KAT2: 3-ketoacyl-CoA thiolase | 3-Oxohexanoyl-CoA + CoA → Acetyl-CoA + Butanoyl-CoA | cytosol | 2.3.1.9 | WP_073102957.1 | -
HMGCOASi: Hydroxymethylglutaryl CoA synthase (ir) | Acetoacetyl-CoA + Acetyl-CoA + H2O → CoA + H+ + Hydroxymethylglutaryl CoA | cytosol | 2.3.3.10 | - | -
NOX: NADH oxidase | H+ + NADH + O2 → Hydrogen peroxide + NAD+ | cytosol | 1.6.3.3 | WP_073108738.1 and WP_073109900.1 | -
OP4ENH3 | H2O + 2-Oxopent-4-enoate → 4-Hydroxy-2-oxopentanoate | cytosol | 4.2.1.80 | WP_073109234.1 | -
HOPNTAL3 | 4-Hydroxy-2-oxopentanoate → Acetaldehyde + Pyruvate | cytosol | 4.1.3.39 | - | -
PGM_1: Phosphoglycerate mutase | 3-Phospho-D-glycerate ⇌ D-Glycerate 2-phosphate | cytosol | 5.4.2.12 | WP_084136093.1 | -
CYSLY3: Cysteine lyase (nadph) | L-Cysteine + H+ + NADPH → L-Alanine + Hydrogen sulfide + NADP+ | cytosol | - | WP_073108165.1 | -
Growth: Biomass reaction | 0.000215957 10-Formyltetrahydrofolate + 0.497466 L-Alanine + 0.000215957 S-Adenosyl-L-methionine + 0.286451 L-Arginine + 0.233442 L-Asparagine + 0.233442 L-Aspartate + 52.4155 ATP + 0.00504062 Calcium + 0.00504062 Chloride + 0.000557809 CoA + 9.68419e-05 Co2+ + 0.129292 CTP + 0.000686609 Cu2+ + 0.0886878 L-Cysteine + 0.0253397 DATP + 0.0261638 DCTP + 0.0261638 DGTP + 0.0253397 DTTP + 0.000215957 FAD + 0.00650293 Fe2+ + 0.00756142 Fe3+ + 0.254849 L-Glutamine + 0.254849 L-Glutamate + 0.59329 Glycine + 0.208303 GTP + 47.0666 H2O + 0.0917461 L-Histidine + 0.281354 L-Isoleucine + 0.189029 Potassium + 0.436303 L-Leucine + 0.332324 L-Lysine + 0.148832 L-Methionine + 0.00840103 Magnesium + 0.000215957 5,10-Methylenetetrahydrofolate + 0.000669178 Mn2+ + 9.68419e-05 Menaquinol 8 + 0.00177318 NAD+ + 0.000432883 NADP+ + 0.179414 L-Phenylalanine + 0.214074 L-Proline + 0.000215957 Pyridoxal 5'-phosphate + 0.000215957 Riboflavin + 0.208977 L-Serine + 0.004201 Sulfate + 0.000215957 5,6,7,8-Tetrahydrofolate + 0.000215957 Thiamine diphosphate + 0.245675 L-Threonine + 0.0550478 L-Tryptophan + 0.133541 L-Tyrosine + 0.0968419 Undecaprenyl-diphospho-N-acetylmuramoyl-(N-acetylglucosamine)-L-ala-D-glu-meso-2,6-diaminopimeloyl-D-ala-D-ala + 0.139553 UTP + 0.409798 L-Valine + 0.000330231 Zinc → 52.2462 ADP + 52.2462 H+ + 52.242 Phosphate + 0.749462 Diphosphate | cytosol | - | - | -
CYSTGL_1: Cystathionine g lyase | H2O + L Cystathionine → 2-Oxobutanoate + L-Cysteine + Ammonium | cytosol | - | WP_073107174.1 | -
SHSL1_1: O succinylhomoserine lyase  L cysteine | L-Cysteine + O-Succinyl-L-homoserine → H+ + Succinate + L Cystathionine | cytosol | - | - | -
CYSTL_1: Cystathionine b lyase | H2O + L Cystathionine → L-Homocysteine + Ammonium + Pyruvate | cytosol | - | WP_073107174.1 | -

Genes: WP_073103087.1, WP_073104979.1, WP_073108165.1, WP_073101646.1, WP_073107174.1, WP_073101840.1, WP_073109882.1, WP_073103231.1, WP_073102140.1, WP_073103101.1, WP_073107927.1, WP_073102957.1, WP_073108738.1, WP_073109900.1, WP_073109234.1, WP_084136093.1